S-adenosyl-L-methionine biosynthesis in Trinickia dabaoshanensis

Class: Amino-acid biosynthesis. Proteins placed by automatic annotation (unreviewed entries).

Sub-pathway: S-adenosyl-L-methionine from L-methionine
Step 1 of 1: methionine adenosyltransferase (EC 2.5.1.6). Genes: metK (C0Z18_11945, A0A2N7VSH6)
  L-methionine + ATP + H2O = S-adenosyl-L-methionine + phosphate + diphosphate [RHEA:21080]
